A KEGG organism pathway
Organism: Vicugna pacos (alpaca) (Eukaryotes > Animals > Mammals > Artiodactyla)
Genes are placed on KEGG's reference pathway by orthology. The organism may not use every step.

[Interactions and regulation (reference wiring, genes placed by orthology)]
  TSHB/CGA activates TSHR.
  TSHR activates GNAS/102533381 [GNAS] and 102536841 [GNAQ].
  102536841 [GNAQ] activates PLCB1 group (PLCB1, PLCB4, PLCB2, PLCB3).
  PLCB1 group activates Diacylglycerol and D-myo-Inositol 1,4,5-trisphosphate.
  D-myo-Inositol 1,4,5-trisphosphate activates ITPR1/ITPR2/ITPR3.
  Diacylglycerol activates PRKCA/PRKCB/PRKCG.
  PRKCA/PRKCB/PRKCG activates PAX8 and CREB1 group (CREB1, ATF2, ATF4, CREB3L3, CREB3L4, CREB3L1, CREB3, CREB3L2, CREB5, ATF6B).
  CREB1 group induces expression of TG.
  PAX8 induces expression of TG.
  GNAS/102533381 [GNAS] activates ADCY1 group (ADCY1, ADCY2, ADCY3, ADCY4, ADCY5, ADCY6, ADCY7, ADCY8, ADCY9).
  ADCY1 group activates 3',5'-Cyclic AMP.
  3',5'-Cyclic AMP activates PRKACB/PRKACA.
  PRKACB/PRKACA activates PAX8 and CREB1 group.
  ASGR2/102539967 [ASGR1] binds TG.
  DUOXA2 activates DUOX2/DUOX1.
  3-Iodo-L-tyrosine binds TG.
  3,5-Diiodo-L-tyrosine binds TG.
  Triiodothyronine binds TG.
  Thyroxine binds TG.
  LRP2 binds TG.

[Genes]
  GSR (102537785): glutathione reductase, mitochondrial isoform X2 [K00383; EC 1.8.1.7]
  TPO (102531846): thyroid peroxidase [K00431; EC 1.11.1.8]
  GPX2 (102525291): glutathione peroxidase 2 [K00432; EC 1.11.1.9]
  GPX8 (102525939): probable glutathione peroxidase 8 isoform X1 [K00432; EC 1.11.1.9]
  GPX7 (102530163): glutathione peroxidase 7 [K00432; EC 1.11.1.9]
  GPX3 (102541812): glutathione peroxidase 3 [K00432; EC 1.11.1.9]
  GPX1 (102544268): glutathione peroxidase 1 [K00432; EC 1.11.1.9]
  GPX5 (102545352): epididymal secretory glutathione peroxidase isoform X1 [K00432; EC 1.11.1.9]
  GPX6 (102545764): glutathione peroxidase 6 isoform X1 [K00432; EC 1.11.1.9]
  FXYD2 (116276751): sodium/potassium-transporting ATPase subunit gamma isoform X1 [K01538]
  ATP1A3 (102529041): sodium/potassium-transporting ATPase subunit alpha-3 [K01539; EC 7.2.2.13]
  ATP1A1 (102537426): sodium/potassium-transporting ATPase subunit alpha-1 [K01539; EC 7.2.2.13]
  ATP1A2 (102542176): sodium/potassium-transporting ATPase subunit alpha-2 isoform X1 [K01539; EC 7.2.2.13]
  ATP1A4 (102542760): sodium/potassium-transporting ATPase subunit alpha-4 [K01539; EC 7.2.2.13]
  ATP1B3 (102525104): sodium/potassium-transporting ATPase subunit beta-3 [K01540]
  ATP1B1 (102527589): sodium/potassium-transporting ATPase subunit beta-1 [K01540]
  ATP1B2 (102530700): sodium/potassium-transporting ATPase subunit beta-2 [K01540]
  ATP1B4 (102541677): protein ATP1B4 isoform X1 [K01540]
  PRKCA (102541926): protein kinase C alpha type isoform X2 [K02677; EC 2.7.11.13]
  TSHR (102542465): thyrotropin receptor isoform X1 [K04249]
  PRKACB (102528179): cAMP-dependent protein kinase catalytic subunit beta isoform X1 [K04345; EC 2.7.11.11]
  PRKACA (102534902): cAMP-dependent protein kinase catalytic subunit alpha [K04345; EC 2.7.11.11]
  ATF4 (102531881): cyclic AMP-dependent transcription factor ATF-4 [K04374]
  ATF2 (102542128): cyclic AMP-dependent transcription factor ATF-2 isoform X1 [K04450]
  GNAS (102528916): LOW QUALITY PROTEIN: neuroendocrine secretory protein 55 [K04632]
  102533381: LOW QUALITY PROTEIN: guanine nucleotide-binding protein G(s) subunit alpha isoforms XLas [K04632]
  102536841: guanine nucleotide-binding protein G(q) subunit alpha [K04634]
  ITPR1 (102535688): LOW QUALITY PROTEIN: inositol 1,4,5-trisphosphate receptor type 1 [K04958]
  ITPR2 (102529461): inositol 1,4,5-trisphosphate receptor type 2 [K04959]
  ITPR3 (102527986): inositol 1,4,5-trisphosphate receptor type 3 isoform X1 [K04960]
  TSHB (102535863): thyrotropin subunit beta [K05251]
  PLCB1 (102529315): 1-phosphatidylinositol 4,5-bisphosphate phosphodiesterase beta-1 isoform X1 [K05858; EC 3.1.4.11]
  PLCB4 (102529761): 1-phosphatidylinositol 4,5-bisphosphate phosphodiesterase beta-4 isoform X2 [K05858; EC 3.1.4.11]
  PLCB2 (102531845): 1-phosphatidylinositol 4,5-bisphosphate phosphodiesterase beta-2 [K05858; EC 3.1.4.11]
  PLCB3 (102538560): LOW QUALITY PROTEIN: 1-phosphatidylinositol 4,5-bisphosphate phosphodiesterase beta-3 [K05858; EC 3.1.4.11]
  CREB1 (102531048): cyclic AMP-responsive element-binding protein 1 isoform X1 [K05870]
  LRP2 (102543777): low density lipoprotein-related protein 2 [K06233]
  ADCY1 (102538400): LOW QUALITY PROTEIN: adenylate cyclase type 1 [K08041; EC 4.6.1.1]
  ADCY2 (102539698): adenylate cyclase type 2 isoform X1 [K08042; EC 4.6.1.1]
  ADCY3 (102536207): adenylate cyclase type 3 isoform X5 [K08043; EC 4.6.1.1]
  ADCY4 (102544207): adenylate cyclase type 4 [K08044; EC 4.6.1.1]
  ADCY5 (102534219): adenylate cyclase type 5 [K08045; EC 4.6.1.1]
  ADCY6 (102532587): adenylate cyclase type 6 isoform X1 [K08046; EC 4.6.1.1]
  ADCY7 (102529498): adenylate cyclase type 7 isoform X2 [K08047; EC 4.6.1.1]
  ADCY8 (102543885): adenylate cyclase type 8 isoform X1 [K08048; EC 4.6.1.1]
  ADCY9 (102535401): adenylate cyclase type 9 [K08049; EC 4.6.1.1]
  CANX (102545419): calnexin [K08054]
  CGA (102541684): glycoprotein hormones alpha chain [K08522]
  CREB5 (102540303): cyclic AMP-responsive element-binding protein 5 isoform X5 [K09047]
  CREB3L3 (102534415): cyclic AMP-responsive element-binding protein 3-like protein 3 isoform X1 [K09048]
  CREB3L4 (102534951): cyclic AMP-responsive element-binding protein 3-like protein 4 isoform X1 [K09048]
  CREB3L1 (102538690): cyclic AMP-responsive element-binding protein 3-like protein 1 [K09048]
  CREB3 (102541872): cyclic AMP-responsive element-binding protein 3 [K09048]
  CREB3L2 (102544965): cyclic AMP-responsive element-binding protein 3-like protein 2 [K09048]
  ATF6B (102530505): cyclic AMP-dependent transcription factor ATF-6 beta [K09049]
  PAX8 (102527735): paired box protein 8 [K09293]
  NKX2-1 (102545663): homeobox protein Nkx-2.1 [K09342]
  FOXE1 (102531123): forkhead box protein E [K09398]
  HSP90B1 (102525938): endoplasmin [K09487]
  HSPA5 (102531459): endoplasmic reticulum chaperone BiP [K09490; EC 5.6.1.10]
  PDIA4 (102530340): protein disulfide-isomerase A4 [K09582; EC 5.3.4.1]
  102539967: asialoglycoprotein receptor 1 [K10063]
  ASGR2 (102540209): asialoglycoprotein receptor 2 [K10064]
  TG (102542879): thyroglobulin [K10809]
  DUOX2 (102537541): dual oxidase 2 [K13411; EC 1.6.3.1, 1.11.1.-]
  DUOX1 (102537792): dual oxidase 1 [K13411; EC 1.6.3.1, 1.11.1.-]
  SLC5A5 (102537437): solute carrier family 5 (sodium/iodide cotransporter), member 5 [K14385]
  SLC26A4 (102539862): pendrin [K14702]
  ALB (102531966): serum albumin [K16141]
  IYD (102531075): iodotyrosine deiodinase 1 isoform X1 [K17231; EC 1.21.1.1]
  DUOXA2 (102543449): dual oxidase maturation factor 2 [K17232]
  PRKCB (102526158): protein kinase C beta type isoform X1 [K19662; EC 2.7.11.13]
  PRKCG (102542323): protein kinase C gamma type [K19663; EC 2.7.11.13]
  TTR (102529853): transthyretin [K20731]
  SERPINA7 (102545262): thyroxine-binding globulin [K20734]

The pathway described above: Thyroid hormone synthesis - Vicugna pacos (alpaca)
KEGG pathway vpc04918
Class: Organismal Systems > Endocrine system
